Organism: Arabidopsis thaliana
Source: MapMan bin assignment (MapMan store resource 532)

Genes assigned to this bin (3):
- TAA1 (uncharacterized protein)
- TAR1 (tryptophan aminotransferase related 1)
- TAR2 (tryptophan aminotransferase related 2)

MapMan bin: Phytohormone action > auxin > biosynthesis > indole-3-pyruvic acid (IPyA) pathway > tryptophan aminotransferase
Identifier: 11.2.1.1.1
Parent bin: Phytohormone action > auxin > biosynthesis > indole-3-pyruvic acid (IPyA) pathway
